Organism: Phaseolus vulgaris

Inferred computationally, by protein orthology, from the curated rice pathway; names of forms and residue numbers follow that pathway's proteins.

Steps in order:

(1) L-serine->ethanolamine+CO2
Inputs: L-Ser
Outputs: ETA + CO2
Location: cytosol
Catalysed by: Homologues of Serine decarboxylase, carboxy-lyase activity (EC 4.1.1)
Where:
  L-Ser = L-serine zwitterion
  ETA = ethanolaminium(1+)
  Homologues of Serine decarboxylase = any of EMB1075, LOC137811809
Followed by: step 2

(2) ethanolamine+ATP->phosphoryl-ethanolamine+ADP
Inputs: ETA + ATP
Outputs: PETA + ADP
Location: cytosol
Catalysed by: Ethanolamine kinase, ethanolamine kinase activity (EC 2.7.1.82)
Where:
  PETA = O-phosphoethanolamine
  Ethanolamine kinase = any of Homologues of Ethanolamine kinase, EMB1187
  Homologues of Ethanolamine kinase = any of CK1, LOC137837474, PHAVU_005G017000g, PHAVU_011G197100g
Followed by: step 3

(3) phosphoryl-ethanolamine+SAM->N-methylethanolamine phosphate+SAH
Inputs: PETA + AdoMet
Outputs: N-methylethanolamine phosphate + AdoHcy
Location: cytosol
Where:
  AdoMet = S-adenosyl-L-methionine zwitterion
  AdoHcy = S-adenosyl-L-homocysteine zwitterion
Followed by: step 4

(4) N-methylethanolamine phosphate+SAM->N-dimethylethanolamine phosphate+SAH
Inputs: N-methylethanolamine phosphate + AdoMet
Outputs: N,N-dimethylethanolamine phosphate + AdoHcy
Location: cytosol
Catalysed by: Homologues of Phosphoethanolamine N-methyltransferase, phosphoethanolamine N-methyltransferase activity (EC 2.1.1.103)
Where:
  Homologues of Phosphoethanolamine N-methyltransferase = any of XPL1, LOC137837936
Followed by: step 5

(5) N-dimethylethanolamine phosphate+SAM->phosphoryl-choline+SAH
Inputs: N,N-dimethylethanolamine phosphate + AdoMet
Outputs: ChoP + AdoHcy
Location: cytosol
Where:
  ChoP = phosphocholine

Participating genes (9): CK1, EMB1075, EMB1187, LOC137811809, LOC137837474, LOC137837936, PHAVU_005G017000g, PHAVU_011G197100g, XPL1

Pathway: Choline biosynthesis I
Plant Reactome R-PVU-1119556; GO: choline biosynthetic process (GO:0042425)

Part of: Fatty acid and lipid metabolism